Pyrimidine synthesis in Salmonella bongori N268 08
Subsystem of AGORA2 Salmonella bongori N268 08, a genome-scale metabolic model of Salmonella bongori N268 08, version 2.01. It holds 22 reactions and 17 genes.

- 2 ATP + L-glutamine + H2O + Bicarbonate => 2 ADP + Carbamoyl phosphate + L-glutamate + 2 H+ + phosphate in the cytosol. Carbamoyl-Phosphate Synthase (Glutamine-Hydrolysing) (EC 6.3.5.5), encoded by A464_RS00265 and A464_RS00260.
- L-aspartate + Carbamoyl phosphate => N-Carbamoyl-L-aspartate + H+ + phosphate in the cytosol. aspartate carbamoyltransferase (EC 2.1.3.2), encoded by A464_RS21565 or A464_RS21560.
- ATP + L-glutamine + H2O + UTP => ADP + CTP + L-glutamate + 2 H+ + phosphate in the cytosol. CTP Synthase (Glutamine) (EC 6.3.4.2), encoded by A464_RS14335.
- (S)-dihydroorotate + Ubiquinone-8 => Orotate + Ubiquinol-8 in the cytosol. dihydoorotic acid dehydrogenase (quinone8) (EC 1.3.5.2), encoded by A464_RS04520.
- Orotate + 5-Phospho-alpha-D-ribose 1-diphosphate => Orotidine 5-phosphate + Diphosphate in the cytosol. Orotidine-5-phosphate pyrophosphate phosphoribosyltransferase (EC 2.4.2.10), encoded by A464_RS18360.
- H+ + Orotidine 5-phosphate => CO2 + UMP in the cytosol. Orotidine-5-Phosphate Decarboxylase (EC 4.1.1.23), encoded by A464_RS08675.
- (S)-dihydroorotate + Menaquinone 8 => Menaquinol 8 + Orotate in the cytosol. dihydroorotic acid (menaquinone-8) (EC 1.3.5.2), encoded by A464_RS04520.
- ATP + Uridine => ADP + H+ + UMP in the cytosol. Uridine Kinase (ATP:Uridine) (EC 2.7.1.213, 2.7.1.48), encoded by A464_RS10860.
- Cytidine + dCTP => CMP + dCDP + H+ in the cytosol. cytidine kinase (dCTP:Cytidine) (EC 2.7.1.48), encoded by A464_RS10860.
- Cytidine + dUTP => CMP + dUDP + H+ in the cytosol. cytidine kinase (dUTP:Cytidine) (EC 2.7.1.48), encoded by A464_RS10860.
- Cytidine + dATP => CMP + dADP + H+ in the cytosol. cytidine kinase (dATP:Cytidine) (EC 2.7.1.48), encoded by A464_RS10860.
- Cytidine + dGTP => CMP + dGDP + H+ in the cytosol. cytidine kinase (dGTP:Cytidine) (EC 2.7.1.48), encoded by A464_RS10860.
- Cytidine + dTTP => CMP + dTDP + H+ in the cytosol. cytidine kinase (dTTP:Cytidine) (EC 2.7.1.48), encoded by A464_RS10860.
- GTP + Uridine => GDP + H+ + UMP in the cytosol. uridine kinase (GTP:Uridine) (EC 2.7.1.48), encoded by A464_RS10860.
- ITP(3-) + Uridine => H+ + IDP(3-) + UMP in the cytosol. uridine kinase (ITP:Uridine) (EC 2.7.1.48), encoded by A464_RS10860.
- Uridine + UTP => H+ + UDP + UMP in the cytosol. uridine kinase (UTP:Uridine) (EC 2.7.1.48), encoded by A464_RS10860.
- dCTP + Uridine => dCDP + H+ + UMP in the cytosol. uridine kinase (dCTP:Uridine) (EC 2.7.1.48), encoded by A464_RS10860.
- dUTP + Uridine => dUDP + H+ + UMP in the cytosol. uridine kinase (dUTP:Uridine) (EC 2.7.1.48), encoded by A464_RS10860.
- dATP + Uridine => dADP + H+ + UMP in the cytosol. uridine kinase (dATP:Uridine) (EC 2.7.1.48), encoded by A464_RS10860.
- dGTP + Uridine => dGDP + H+ + UMP in the cytosol. uridine kinase (dGTP:Uridine) (EC 2.7.1.48), encoded by A464_RS10860.
- dTTP + Uridine => dTDP + H+ + UMP in the cytosol. uridine kinase (dTTP:Uridine) (EC 2.7.1.48), encoded by A464_RS10860.
- alpha-D-Ribose 5-phosphate + uracil <=> H2O + Pseudouridine 5-phosphate in the cytosol. yUMP synthetase (EC 4.2.1.70), encoded by (A464_RS16185 and A464_RS11920) or (A464_RS00415 and A464_RS13120 and A464_RS08740 and A464_RS05520 and A464_RS05755 and A464_RS11335).